Organism: Zea mays
Source: MapMan bin assignment (MapMan store resource 537)

Genes assigned to this bin (7):
- LOC103642144 (G-type lectin S-receptor-like serine/threonine-protein kinase SD2-5)
- LOC103642142 (rust resistance kinase Lr10)
- LOC103645822 (G-type lectin S-receptor-like serine/threonine-protein kinase At1g34300)
- LOC103641167 (rust resistance kinase Lr10)
- LOC103631779 (rust resistance kinase Lr10)
- LOC103645828 (G-type lectin S-receptor-like serine/threonine-protein kinase SD2-5)
- LOC100272781 (putative protein kinase superfamily protein)

MapMan bin: Protein modification > phosphorylation > TKL protein kinase superfamily > receptor-like protein kinase (RLCK-Os)
Identifier: 18.4.1.45
Parent bin: Protein modification > phosphorylation > TKL protein kinase superfamily
